Organism: Mimulus guttatus
Source: MguttatusCyc enzyme list, placed on PMN pathways by enzyme name (computationally predicted pathway/genome database)

Steps:
1. H+ + sulfate + ATP => adenosine 5'-phosphosulfate + diphosphate (EC 2.7.7.4)
   enzyme: sulfate adenylyltransferase, encoded by Migut.K00683, Migut.G00410, Migut.G00390
2. adenosine 5'-phosphosulfate + 2 glutathione => 2 H+ + sulfite + AMP + glutathione disulfide (EC 1.8.4.9)
   no enzyme is linked to this step in the database
3. sulfite + 6 reduced ferredoxin [iron-sulfur] cluster + 8 H+ => hydrogen sulfide + 6 oxidized ferredoxin [iron-sulfur] cluster + 3 H2O (EC 1.8.7.1)
   enzyme: octaheme sulfite reductase, encoded by Migut.D00608

Genes (4): Migut.K00683, Migut.G00410, Migut.G00390, Migut.D00608

The pathway described above is: assimilatory sulfate reduction II

Identifier: SULFMETII-PWY
Synonyms: sulfur metabolism; sulfur assimilation
Pathway class: Assimilatory Sulfate Reduction
Linked pathways: adenosine 5'-phosphosulfate -> sulfate activation for sulfonation; hydrogen sulfide -> L-cysteine biosynthesis I
Evidence in the reference record: computational

Summary (from the reference record of this pathway):
Plants serve as nutritional sulfur sources for animals. In higher plants, sulfur metabolism starts with sulfate which is acquired from soil by plant roots. The uptake of sulfate into roots and subsequent transport to leaves are mediated by sulfate transporter(s). Sulfate must be reduced before it can be incorporated into organic compounds. The reduction of sulfate to sulfide involves several intermediates. First, sulfur is activated to APS (adenosine 5'-phosphosulfate). Next, the activated form, APS, enters either the reductive sulfate assimilation pathway involving APS reductase and sulfite reductase, or the sulfation pathway involving APS kinase. The sulfation pathway is a minor pathway for sulfate assimilation. Its product PAPS is used as a sulfuryl donor in sulfotransferase reactions where a sulfate group is added to an oxygen moiety to form a sulfate ester bond. One example is the biosynthesis of glucosinolates. In the reductive assimilation pathway, sulfide is incorporated into cysteine, and later into methionine (L-methionine biosynthesis II (plants)), which are the two major sulfur-containing organic compounds in plants. Interesting points of the pathway enzymes: OAS thiol-lyase (OAS-TL) and serine acetyltransferase (SAT) can form an enzyme complex and the formation of the complex is thought to play an important role in enzyme regulation. In the complex form, SAT activity is high, whereas OAS-TL activity is low. When the complex dissociates, SAT becomes inactive and OAS-TL is more active. The formation of the complex is regulated by the concentration of OAS (O-acetylserine) and sulfide, where OAS triggers the dissociation of the complex and sulfide counteracts the effect of OAS. When sulfur supply is available, the enzyme complex forms and more OAS accumulate by active SAT. OAS is subsequently converted to cysteine by free, unbound OAS-TL which is in excess supply in the cell. When the plant is under deficient sulfur supply, OAS accumulates as a result. OAS triggers the dissociation of the complex and SAT becomes inactive to ensure no additional OAS is generated. Regulation of the pathway: In addition to the above mentioned enzyme regulation mechanism, sulfate assimilation is developmentally regulated. The highest activities of sulfate assimilation enzymes are found in growing tissues including young leaves and root tips where there is a high demand for cysteine and metionine for protein biosynthesis. The pathway is also regulated by supply of the reductants, glutathione for APS reductase and ferredoxin for sulfite reductase. In photosynthetic leaves, photosynthesis is the ultimate source of electrons. In leaves, the activity of sulfite reductase was shown directly linked to circadian phasing. Gene expression of sulfate assimilation enzymes is also found induced by sulfur deficiency conditions, exposure of plants to heavy metals, and oxidative stress. See more in reviews[PMID 16307301].
